Mtmr6
Organism: Mus musculus (translated from human by orthology)
Identifier: Q8VE11
Protein name: Phosphatidylinositol-3,5-bisphosphate 3-phosphatase MTMR6

Regulation collected from pathway and interaction resources:
1. Foxp3 (Forkhead box protein P3) regulates transcription of Mtmr6 [HTRIdb; PMID 20554955]
2. Binding partners, no direction known: Mtmr9 [HINT, HPRD, HuRI, IntAct; PMID 12890864, 27880917, 33961781, 21516116, 25416956, 32296183]